SMCHD1
Organism: Homo sapiens
Evidence: text mining, prediction, high-throughput screens or automatic expansion of pathway diagrams; not curated as such by hand
Identifier: A6NHR9
Protein name: Structural maintenance of chromosomes flexible hinge domain-containing protein 1

Text-mined or predicted regulation:
1. Transcription factors without a cited paper, each regulates transcription of SMCHD1: CEBPG, FOXP1, GLYR1, HOXB13, SOX6, TFDP1, ZEB2, ZNF639 [ReMap, DoRothEA confidence D]; CTCF, EGR1, FOS, HNF4A, RUNX1, TFAP2C, VDR [PAZAR, DoRothEA confidence D]; E2F1 [ENCODE-proximal]; ETS1 [ARACNe-GTEx, PAZAR, DoRothEA confidence D]; FOXA1 [PAZAR, ReMap, DoRothEA confidence B]; GATA2 [JASPAR, PAZAR, DoRothEA confidence C]; GATA3 [HOCOMOCO, JASPAR, PAZAR, DoRothEA confidence C]; ZFX [JASPAR, ReMap, DoRothEA confidence C]